L-arginine biosynthesis in Gymnodinialimonas ceratoperidinii

Class: Amino-acid biosynthesis. Proteins placed by automatic annotation (unreviewed entries).

Sub-pathway: N(2)-acetyl-L-ornithine from L-glutamate
Step 1 of 4: amino-acid N-acetyltransferase (EC 2.3.1.1); glutamate N-acetyltransferase (EC 2.3.1.35). Genes: argJ (KYE46_02150, A0A8F6TXP9)
  L-glutamate + acetyl-CoA = N-acetyl-L-glutamate + CoA + H(+) [RHEA:24292]
  N(2)-acetyl-L-ornithine + L-glutamate = N-acetyl-L-glutamate + L-ornithine [RHEA:15349]
Step 2 of 4: acetylglutamate kinase (EC 2.7.2.8). Genes: argB (KYE46_17130, A0A8F6TX95)
  N-acetyl-L-glutamate + ATP = N-acetyl-L-glutamyl 5-phosphate + ADP [RHEA:14629]
Step 3 of 4: N-acetyl-gamma-glutamyl-phosphate reductase (EC 1.2.1.38). Genes: argC (KYE46_10550, A0A8F6TV12)
  N-acetyl-L-glutamate 5-semialdehyde + phosphate + NADP(+) = N-acetyl-L-glutamyl 5-phosphate + NADPH + H(+) [RHEA:21588]
Step 4 of 4: acetylornithine transaminase (EC 2.6.1.11). Genes: argD (KYE46_15380, A0A8F6TWM4)
  N(2)-acetyl-L-ornithine + 2-oxoglutarate = N-acetyl-L-glutamate 5-semialdehyde + L-glutamate [RHEA:18049]

Sub-pathway: carbamoyl phosphate from bicarbonate
Step 1 of 1: carbamoyl-phosphate synthase (glutamine-hydrolyzing) (EC 6.3.5.5). Genes: carA (KYE46_14505, A0A8F6TVT9)
  hydrogencarbonate + L-glutamine + 2 ATP + H2O = carbamoyl phosphate + L-glutamate + 2 ADP + phosphate + 2 H(+) [RHEA:18633]
  L-glutamine + H2O = L-glutamate + NH4(+) [RHEA:15889]
Step 1 of 1: carbamoyl-phosphate synthase (glutamine-hydrolyzing) (EC 6.3.5.5); carbamoyl-phosphate synthase (ammonia) (EC 6.3.4.16). Genes: carB (KYE46_15175, A0A8F6YA61)
  hydrogencarbonate + L-glutamine + 2 ATP + H2O = carbamoyl phosphate + L-glutamate + 2 ADP + phosphate + 2 H(+) [RHEA:18633]
  hydrogencarbonate + NH4(+) + 2 ATP = carbamoyl phosphate + 2 ADP + phosphate + 2 H(+) [RHEA:18029]

Sub-pathway: L-arginine from L-ornithine and carbamoyl phosphate
Step 2 of 3: argininosuccinate synthase (EC 6.3.4.5). Genes: argG (KYE46_01340, A0A8F6YBC5)
  L-citrulline + L-aspartate + ATP = 2-(N(omega)-L-arginino)succinate + AMP + diphosphate + H(+) [RHEA:10932]
Step 3 of 3: argininosuccinate lyase (EC 4.3.2.1). Genes: argH (KYE46_00265, A0A8F6TVI8)
  2-(N(omega)-L-arginino)succinate = fumarate + L-arginine [RHEA:24020]
